L-proline biosynthesis in Microstroma glucosiphilum

Class: Amino-acid biosynthesis. Proteins placed by automatic annotation (unreviewed entries).

Sub-pathway: L-glutamate 5-semialdehyde from L-glutamate
Step 2 of 2: glutamate-5-semialdehyde dehydrogenase (EC 1.2.1.41). Genes: BCV69DRAFT_244508 (A0A316UFH0)
  L-glutamate 5-semialdehyde + phosphate + NADP(+) = L-glutamyl 5-phosphate + NADPH + H(+) [RHEA:19541]

Sub-pathway: L-proline from L-glutamate 5-semialdehyde
Step 1 of 1: pyrroline-5-carboxylate reductase (EC 1.5.1.2). Genes: BCV69DRAFT_156699 (A0A316UAF4)
  L-proline + NADP(+) = (S)-1-pyrroline-5-carboxylate + NADPH + 2 H(+) [RHEA:14109]

Not placed at a step:
Other members. Genes: BCV69DRAFT_256408 (A0A316UJC2)
